L-histidine biosynthesis in Fusobacterium equinum

Class: Amino-acid biosynthesis. Proteins placed by automatic annotation (unreviewed entries).

Sub-pathway: L-histidine from 5-phospho-alpha-D-ribose 1-diphosphate
Step 8 of 9: histidinol-phosphatase (EC 3.1.3.15). Genes: HMPREF3206_01201 (A0A133NCA2)
  L-histidinol phosphate + H2O = L-histidinol + phosphate [RHEA:14465]
